One subsystem of EMBL GEMs Sporosarcina psychrophila DSM 6497, a genome-scale metabolic model of Sporosarcina psychrophila DSM 6497: 3 reactions and 3 genes.
The model file names no subsystems; reactions are grouped by the subsystem or pathway that their identifiers have in BiGG, VMH, KEGG or MetaCyc, so a group may be only a fragment of its pathway.

1. Adenylate kinase (Inorganic triphosphate), EC 2.7.4.3
   AMP + Inorganic triphosphate ⇌ ADP + Diphosphate  (cytosol)
   Genes: WP_067204801.1

2. CMP deaminase, EC 3.5.4.12
   CMP + H+ + H2O → Ammonium + UMP  (cytosol)
   Genes: WP_067208309.1

3. CTP synthase  NH3, EC 6.3.4.2
   ATP + Ammonium + UTP → ADP + CTP + 2 H+ + Phosphate  (cytosol)
   Genes: WP_067213177.1

Subsystem: Nucleotide Metabolism